Lipoprotein biosynthesis (signal peptide cleavage) in Corynebacterium tuberculostearicum

Class: Protein modification. Proteins placed by automatic annotation (unreviewed entries).

Other members. Genes: lspA (JDP02_03195, A0A8I1I157)
